Organism: Ktedonosporobacter rubrisoli. Proteins placed by automatic annotation (unreviewed entries).

Other members. Genes: EPA93_17460 (A0A4P6JR60), EPA93_17570 (A0A4P6JR90)

Pathway: Fe-Mo cofactor biosynthesis (cofactor biosynthesis) in Ktedonosporobacter rubrisoli.
